Organism: Ruegeria pomeroyi DSS-3
Source: RPOM246200Cyc 24.0 (computationally predicted pathway/genome database)

Reaction steps:
1. uracil + NADPH + H+ => 5,6-dihydrouracil + NADP+ (EC 1.3.1.2)
   enzyme: dihydropyrimidine dehydrogenase, encoded by SPO_RS09040; evidence: computational, PMID 15189570
2. H2O + 5,6-dihydrouracil => H+ + 3-ureidopropanoate (EC 3.5.2.2)
   enzyme: hydantoinase, encoded by SPO_RS18975
   enzyme: dihydropyrimidinase, encoded by SPO_RS09070
3. 3-ureidopropanoate + H2O + 2 H+ => β-alanine + ammonium + CO2 (EC 3.5.1.6)
   no enzyme is linked to this step in the database

Genes (3): SPO_RS09040, SPO_RS18975, SPO_RS09070

The pathway described above is: uracil degradation I (reductive)

Identifier: PWY-3982
Synonyms: β-alanine biosynthesis
Pathway class: β Alanine Biosynthesis; Uracil Degradation
Linked pathways: uracil -> pyrimidine deoxyribonucleosides degradation
Evidence: computational
